Organism: Brassica napus
Source: MapMan bin assignment (PLAZA 5.0)

Genes assigned to this bin (4):
A06p38180 A09p05060 C07p40030 C09p05470

MapMan bin: Protein biosynthesis > organelle machinery > plastidial ribosome > small ribosomal subunit proteome > component psRPS1
Identifier: 17.7.2.2.1
Parent bin: Protein biosynthesis > organelle machinery > plastidial ribosome > small ribosomal subunit proteome
